Parvicella tangerina AS29M-1

Carbohydrate-active enzymes of this genome, by CAZy family (locus or protein name [GenBank protein]).
Taxonomy ID: 2829795
Lineage: cellular organisms; Bacteria; Pseudomonadati; FCB group; Bacteroidota/Chlorobiota group; Bacteroidota; Flavobacteriia; Flavobacteriales; Parvicellaceae; Parvicella
Glycoside Hydrolases (GH) in 13 proteins; GlycosylTransferases (GT) in 59 proteins; Polysaccharide Lyases (PL) in 1 proteins; Carbohydrate Esterases (CE) in 3 proteins; Carbohydrate-Binding Modules (CBM) in 8 proteins

GH3
  CRYO30217_01311 (Nagz_2) [CAG5080436.1]
  CRYO30217_00655 (Nagz_1) [CAG5078374.1]
GH16
  CRYO30217_02658 [CAG5085135.1]
  CRYO30217_03597 [CAG5087847.1]
GH18
  CRYO30217_00355 [CAG5077339.1]
  CRYO30217_00619 [CAG5078246.1]
GH23
  CRYO30217_00596 [CAG5078174.1]
  CRYO30217_00130 [CAG5076530.1]
GH23+CBM50+CBM50
  CRYO30217_00470 [CAG5077738.1]
GH25
  CRYO30217_02209 (AcM) [CAG5083480.1]
GH31
  CRYO30217_02138 [CAG5083254.1]
GH73+CBM50+CBM50
  CRYO30217_02936 [CAG5085930.1]
GH171
  CRYO30217_02423 [CAG5084270.1]
GT2
  CRYO30217_01050 [CAG5079755.1]
  CRYO30217_00869 [CAG5079140.1]
  CRYO30217_00562 [CAG5078064.1]
  CRYO30217_00681 (Rgte_1) [CAG5078468.1]
  CRYO30217_00240 (Arnc_1) [CAG5076908.1]
  CRYO30217_01030 [CAG5079714.1]
  CRYO30217_01372 (Arnc_3) [CAG5080555.1]
  CRYO30217_01005 (Ppm1) [CAG5079664.1]
  CRYO30217_01244 [CAG5080282.1]
  CRYO30217_01037 (Arnc_2) [CAG5079729.1]
  CRYO30217_01036 [CAG5079726.1]
  CRYO30217_01033 [CAG5079720.1]
  CRYO30217_02308 [CAG5083845.1]
  CRYO30217_02522 [CAG5084618.1]
  CRYO30217_02183 [CAG5083393.1]
  CRYO30217_02428 [CAG5084291.1]
  CRYO30217_02873 (Rgte_2) [CAG5085761.1]
  CRYO30217_02394 [CAG5084162.1]
  CRYO30217_01988 (Arnc_4) [CAG5082708.1]
GT4
  CRYO30217_00564 [CAG5078068.1]
  CRYO30217_01167 (Bsha_1) [CAG5080059.1]
  CRYO30217_00261 (Msha_1) [CAG5076978.1]
  CRYO30217_01060 [CAG5079775.1]
  CRYO30217_01038 (GtfA) [CAG5079731.1]
  CRYO30217_01019 (Msha_5) [CAG5079693.1]
  CRYO30217_01052 (fragment) [CAG5079759.1]
  CRYO30217_01051 (fragment) [CAG5079757.1]
  CRYO30217_01058 [CAG5079771.1]
  CRYO30217_00591 (Msha_3) [CAG5078153.1]
  CRYO30217_00567 (Msha_2) [CAG5078076.1]
  CRYO30217_00680 (Msha_4) [CAG5078465.1]
  CRYO30217_02241 [CAG5083602.1]
  CRYO30217_03586 [CAG5087805.1]
  CRYO30217_02433 [CAG5084311.1]
  CRYO30217_02391 [CAG5084152.1]
  CRYO30217_03239 (Msha_8) [CAG5086684.1]
  CRYO30217_01966 (Msha_6) [CAG5082619.1]
  CRYO30217_02316 (EpsD) [CAG5083871.1]
  CRYO30217_02184 (Bsha_2) [CAG5083397.1]
  CRYO30217_02020 (Msha_7) [CAG5082827.1]
  CRYO30217_02390 [CAG5084148.1]
GT5
  CRYO30217_03384 (GlgA) (fragment) [CAG5087083.1]
GT9
  CRYO30217_01089 [CAG5079833.1]
GT19
  CRYO30217_02338 (LpxB) [CAG5083953.1]
GT25
  CRYO30217_02313 [CAG5083861.1]
GT28
  CRYO30217_02839 (MurG) [CAG5085689.1]
GT30
  CRYO30217_00519 (WaaA) [CAG5077933.1]
GT51
  CRYO30217_00314 (Mrca_1) [CAG5077187.1]
  CRYO30217_02798 (Mrca_2) [CAG5085566.1]
  CRYO30217_02127 (MtgA) [CAG5083222.1]
GT105
  CRYO30217_00874 [CAG5079155.1]
GT119
  CRYO30217_02412 (MrdB) [CAG5084235.1]
  CRYO30217_02840 (FtsW) [CAG5085692.1]
GT121
  CRYO30217_02820 [CAG5085632.1]
  CRYO30217_00563 [CAG5078066.1]
  CRYO30217_00083 [CAG5076359.1]
GTnc
  CRYO30217_00652 [CAG5078363.1]
  CRYO30217_01508 [CAG5080998.1]
  CRYO30217_02899 [CAG5085822.1]
PL9+CBM88
  CRYO30217_00365 [CAG5077378.1]
CE4
  CRYO30217_03318 [CAG5086883.1]
CE11
  CRYO30217_03501 (LpxC) [CAG5087511.1]
CE14
  CRYO30217_03080 (Bshb1) [CAG5086316.1]
CBM35
  CRYO30217_00388 [CAG5077445.1]
CBM50
  CRYO30217_00742 [CAG5078690.1]
  CRYO30217_00222 [CAG5076854.1]
CBM50+CBM50+CBM50
  CRYO30217_01389 [CAG5080594.1]
CBM66
  CRYO30217_00620 [CAG5078250.1]